A KEGG organism pathway
Organism: Actinomyces israelii (Prokaryotes > Bacteria > Actinomycetota > Actinomyces)
The steps and any description are KEGG's general ones. This genome's genes are matched to them by orthology.

Interactions and regulation (reference wiring, genes placed by orthology):
  luxS is linked to R-THMF (relation type not given).

Genes:
  luxS (NCTC12972_01972): S-ribosylhomocysteine lyase [K07173; EC 4.4.1.21]
  aroH (NCTC12972_00974): Phospho-2-dehydro-3-deoxyheptonate aldolase [K01626; EC 2.5.1.54]
  NCTC12972_00010: Fibronectin type III domain [K20276]
  NCTC12972_01487: Fibronectin type III domain [K20276]
  fadD (NCTC12972_00596): Long-chain-fatty-acid--CoA ligase [K01897; EC 6.2.1.3]
  NCTC12972_01208: Long-chain-fatty-acid--CoA ligase FadD15 [K01897; EC 6.2.1.3]
  NCTC12972_01209: Long-chain-fatty-acid--CoA ligase FadD15 [K01897; EC 6.2.1.3]
  crp (NCTC12972_02088): cAMP regulatory protein [K10914]
  oppA (NCTC12972_00101): Periplasmic oligopeptide-binding protein precursor [K15580]
  gsiD (NCTC12972_00103): Glutathione transport system permease protein gsiD [K15582]
  gsiA_1 (NCTC12972_00104): Glutathione import ATP-binding protein GsiA [K10823]
  gsiB (NCTC12972_00507): Glutathione-binding protein gsiB precursor [K02035]
  nikB (NCTC12972_00102): Nickel transport system permease protein nikB [K02033]
  gsiC (NCTC12972_00508): Glutathione transport system permease protein gsiC [K02033]
  gsiA_3 (NCTC12972_00509): Glutathione import ATP-binding protein GsiA [K02031]
  gsiA_4 (NCTC12972_00510): Glutathione import ATP-binding protein GsiA [K02032]
  misCA (NCTC12972_01915): Stage III sporulation protein J [K03217]
  bprV (NCTC12972_02013): Extracellular basic protease precursor [K14645; EC 3.4.21.-]
  secE (NCTC12972_01500): Preprotein translocase subunit secE [K03073]
  NCTC12972_00876: preprotein translocase subunit SecG [K03075]
  secY (NCTC12972_01418): preprotein translocase subunit SecY [K03076]
  NCTC12972_00763: preprotein translocase subunit YajC [K03210]
  secA (NCTC12972_00231): preprotein translocase subunit SecA [K03070; EC 7.4.2.8]
  ftsY (NCTC12972_01193): Cell division protein FtsY homolog [K03110]
  ffh (NCTC12972_01192): Fifty-four homolog [K03106; EC 3.6.5.4]

This pathway is Quorum sensing - Actinomyces israelii.
KEGG pathway air02024
Class: Cellular Processes > Cellular community - prokaryotes
